L-arginine biosynthesis in Levilactobacillus senmaizukei DSM 21775 = NBRC 103853

Class: Amino-acid biosynthesis. Proteins placed by automatic annotation (unreviewed entries).

Sub-pathway: carbamoyl phosphate from bicarbonate
Step 1 of 1: carbamoyl-phosphate synthase (glutamine-hydrolyzing) (EC 6.3.5.5). Genes: carA (FD13_GL002081, A0A0R2DDY2)
  hydrogencarbonate + L-glutamine + 2 ATP + H2O = carbamoyl phosphate + L-glutamate + 2 ADP + phosphate + 2 H(+) [RHEA:18633]
  L-glutamine + H2O = L-glutamate + NH4(+) [RHEA:15889]

Not placed at a step:
Other members. Genes: argR (FD13_GL000250, A0A0R2DDJ5), argR (FD13_GL000644, A0A0R2DNE2)
